Pathway: Non-homologous end-joining - Semicossyphus pulcher (California sheephead)
KEGG pathway spul03450
Organism: Semicossyphus pulcher (California sheephead) (Eukaryotes > Animals > Fishes > other Teleostei)
Projected from a reference pathway through KEGG orthologs, so not all of it need apply to this organism.
Class: Genetic Information Processing > Replication and repair

Genes:
- dntt (138588878): DNA nucleotidylexotransferase [K00977; EC 2.7.7.31]
- poll (138594339): DNA polymerase lambda [K03512; EC 2.7.7.7, 4.2.99.-]
- polm (138602048): DNA polymerase mu [K03513; EC 2.7.7.7]
- fen1 (138595930): (RefSeq) flap endonuclease 1 [K04799; EC 3.1.-.-]
- 138611921: probable flap endonuclease 1 homolog [K04799; EC 3.1.-.-]
- prkdc (138596197): DNA-dependent protein kinase catalytic subunit [K06642; EC 2.7.11.1]
- lig4 (138603598): DNA ligase 4 [K10777; EC 6.5.1.1]
- mre11a (138597281): double-strand break repair protein MRE11 [K10865]
- rad50 (138597856): DNA repair protein RAD50 [K10866; EC 3.6.-.-]
- xrcc6 (138593327): ATP-dependent DNA helicase 2 subunit 1 [K10884]
- 138593888: ATP-dependent DNA helicase 2 subunit 1 [K10884]
- xrcc5 (138592085): ATP-dependent DNA helicase 2 subunit 2 [K10885]
- xrcc4 (138602282): DNA-repair protein XRCC4 [K10886]
- 138610479: DNA-repair protein XRCC4 [K10886]
- dclre1c (138599590): DNA cross-link repair 1C protein [K10887; EC 3.1.-.-]
- nhej1 (138603343): non-homologous end-joining factor 1 [K10980]
